DNA replication - Ralstonia pseudosolanacearum GMI1000
KEGG pathway rso03030
Organism: Ralstonia pseudosolanacearum GMI1000 (Prokaryotes > Bacteria > Betaproteobacteria > Ralstonia)
The steps and any description are KEGG's general ones. This genome's genes are matched to them by orthology.
Class: Genetic Information Processing > Replication and repair

Genes:
  dnaQ (RSc1872): probable dna polymerase III (epsilon chain) protein [K02342; EC 2.7.7.7]
  dnaE1 (RSc2205): probable dna polymerase III (alpha chain) protein [K02337; EC 2.7.7.7]
  dnaX (RSc1191): probable dna polymerase III (subunits tau and gamma) protein [K02343; EC 2.7.7.7]
  holB (RSc1785): probable dna polymerase III (delta' subunit) protein [K02341; EC 2.7.7.7]
  holA (RSc2742): probable dna polymerase III (delta subunit) protein [K02340; EC 2.7.7.7]
  holC (RSc2414): probable dna polymerase III (chi subunit) protein [K02339; EC 2.7.7.7]
  dnaN (RSc3441): probable dna polymerase III (beta chain) protein [K02338; EC 2.7.7.7]
  dnaB (RSc1311): probable replicative dna helicase protein [K02314; EC 5.6.2.3]
  dnaG (RSc2216): probable dna primase protein [K02316; EC 2.7.7.101]
  ssb (RSc0422): probable single-strand binding protein (ssb) (helix-destabilizing protein). [K03111]
  rnhA (RSc1513): probable ribonuclease h (rnase h) protein [K03469; EC 3.1.26.4]
  rnhB (RSc1418): probable ribonuclease hII (rnase hII) protein [K03470; EC 3.1.26.4]
  polA (RSc2230): probable dna polymeraseIprotein [K02335; EC 2.7.7.7]
  ligA (RSc1398): putative dna ligase (polydeoxyribonucleotide synthase [nad+]) protein [K01972; EC 6.5.1.2]
